# PTCHD3
Organism: Homo sapiens
Evidence: text mining, prediction, high-throughput screens or automatic expansion of pathway diagrams; not curated as such by hand
Identifier: Q3KNS1
Protein name: Patched domain-containing protein 3

Text-mined or predicted regulation:
Transcription factors without a cited paper, each regulates transcription of PTCHD3: CTCF, FOXA1, STAT1 [PAZAR, DoRothEA confidence D]

Intercellular roles and location: cell surface, intracellular, receptor, transmembrane